Organism: Petunia axillaris
Source: MapMan bin assignment (PLAZA 5.0)

Genes assigned to this bin (2):
- Peaxi162Scf00921g00216
- Peaxi162Scf00047g00204

MapMan bin: Vesicle trafficking > post-Golgi trafficking > clathrin coated vesicle (CCV) machinery > CCV accessory factor activities > clathrin assembly protein (AP180)
Identifier: 22.3.1.8.1
Parent bin: Vesicle trafficking > post-Golgi trafficking > clathrin coated vesicle (CCV) machinery > CCV accessory factor activities
